Organism: Marchantia polymorpha
Source: MapMan bin assignment (MapMan store resource 538)

Genes assigned to this bin (1):
- mapoly0002s0332

MapMan bin: Amino acid metabolism > pyruvate group amino acid biosynthesis > pyruvate-derived amino acids > leucine > 2-isopropylmalate synthase activity > 2-isopropylmalate synthase (IPMS)
Identifier: 4.3.2.5.1.1
Parent bin: Amino acid metabolism > pyruvate group amino acid biosynthesis > pyruvate-derived amino acids > leucine > 2-isopropylmalate synthase activity
